A KEGG organism pathway
Organism: Lycorma delicatula (spotted lanternfly) (Eukaryotes > Animals > Insects > other Insecta)
Derived from the reference map by orthology, which does not show that the pathway is active here.
Only part of this genome's gene assignments is listed here.

Genes:
- PolD1 (142319181): DNA polymerase delta subunit 1 [K02327; EC 2.7.7.7]
- mtSSB (142332085): single-strand DNA-binding protein [K03111]
- 142325976: DNA polymerase delta subunit 3 [K03504]
- PCNA (142331379): proliferating cell nuclear antigen [K04802]
- RPA1 (142321773): replication factor A1 [K07466]
- Mlh1 (142323556): DNA mismatch repair protein MLH1 [K08734]
- spel1 (142327619): DNA mismatch repair protein MSH2 [K08735]
- Msh6 (142327518): DNA mismatch repair protein MSH6 [K08737]
- 142333727: replication factor A3 [K10740]
- DNAlig1 (142324153): DNA ligase 1 [K10747; EC 6.5.1.1, 6.5.1.6, 6.5.1.7]
- Gnf1 (142318351): replication factor C subunit 1 [K10754]
- RfC4 (142323914): replication factor C subunit 2/4 [K10755]
- 142325307: replication factor C subunit 2/4 [K10755]
- RfC38 (142321067): replication factor C subunit 3/5 [K10756]
- RfC3 (142323705): replication factor C subunit 3/5 [K10756]
- Pms2 (142325998): DNA mismatch repair protein PMS2 [K10858]

The pathway described above: Mismatch repair - Lycorma delicatula (spotted lanternfly)
KEGG pathway lda03430
Class: Genetic Information Processing > Replication and repair

DNA mismatch repair (MMR) is a highly conserved biological pathway that plays a key role in maintaining genomic stability. MMR corrects DNA mismatches generated during DNA replication, thereby preventing mutations from becoming permanent in dividing cells. MMR also suppresses homologous recombination and was recently shown to play a role in DNA damage signaling. Defects in MMR are associated with genome-wide instability, predisposition to certain types of cancer including HNPCC, resistance to certain chemotherapeutic agents, and abnormalities in meiosis and sterility in mammalian systems. The Escherichia coli MMR pathway has been extensively studied and is well characterized. In E. coli, the mismatch-activated MutS-MutL-ATP complex licenses MutH to incise the nearest unmethylated GATC sequence. UvrD and an exonuclease generate a gap. This gap is filled by pol III and DNA ligase. The GATC sites are then methylated by Dam. Several human MMR proteins have been identified based on their homology to E. coli MMR proteins. These include human homologs of MutS and MutL. Although E. coli MutS and MutL proteins are homodimers, human MutS and MutL homologs are heterodimers. The role of hemimethylated dGATC sites as a signal for strand discrimination is not conserved from E. coli to human. Human MMR is presumed to be nick-directed in vivo, and is thought to discriminate daughter and template strands using a strand-specific nick.
